Organism: Legionella bozemanae. Proteins placed by automatic annotation (unreviewed entries).

Sub-pathway: GDP-L-fucose from GDP-alpha-D-mannose
Step 2 of 2: GDP-L-fucose synthase (EC 1.1.1.271). Genes: fcl (Lboz_1483, A0A0W0RSL3)
  GDP-beta-L-fucose + NADP(+) = GDP-4-dehydro-alpha-D-rhamnose + NADPH + H(+) [RHEA:18885]

Pathway: GDP-L-fucose biosynthesis via de novo pathway (nucleotide-sugar biosynthesis) in Legionella bozemanae.
